Glutathione biosynthesis in Hydatigera taeniaeformis

Class: Sulfur metabolism. Proteins placed by automatic annotation (unreviewed entries).

Sub-pathway: glutathione from L-cysteine and L-glutamate
Step 1 of 2: glutamate--cysteine ligase (EC 6.3.2.2). Genes: TTAC_LOCUS9085 (A0A0R3X6G9)
  L-cysteine + L-glutamate + ATP = gamma-L-glutamyl-L-cysteine + ADP + phosphate + H(+) [RHEA:13285]
Step 2 of 2: glutathione synthase (EC 6.3.2.3). Genes: TTAC_LOCUS6204 (A0A0R3WZJ4)
  gamma-L-glutamyl-L-cysteine + glycine + ATP = glutathione + ADP + phosphate + H(+) [RHEA:13557]

Not placed at a step:
Other members. Genes: TTAC_LOCUS3578 (A0A0R3WS53)
